# Amino acid metabolism > biosynthesis > glutamate family > histidine > bifunctional phosphoribosyl-ATP diphosphatase and phosphoribosyl-AMP cyclohydrolase

Organism: Daucus carota
Source: MapMan bin assignment (PLAZA 5.0)

Genes assigned to this bin (2):
- DCAR_020016
- DCAR_009570

Identifier: 4.1.1.2.3
Parent bin: Amino acid metabolism > biosynthesis > glutamate family > histidine
